Pentose phosphate pathway in Xylanibacillus composti

Class: Carbohydrate degradation. Proteins placed by automatic annotation (unreviewed entries).

Sub-pathway: D-ribulose 5-phosphate from D-glucose 6-phosphate (oxidative stage)
Step 1 of 3: glucose-6-phosphate dehydrogenase (NADP(+)) (EC 1.1.1.49); glucose-6-phosphate dehydrogenase [NAD(P)(+)] (EC 1.1.1.363). Genes: zwf (XYCOK13_12140, A0A8J4M1S9)
  D-glucose 6-phosphate + NADP(+) = 6-phospho-D-glucono-1,5-lactone + NADPH + H(+) [RHEA:15841]
Step 3 of 3: phosphogluconate dehydrogenase (NADP(+)-dependent, decarboxylating) (EC 1.1.1.44). Genes: gndA (XYCOK13_11230, A0A8J4M195)
  6-phospho-D-gluconate + NADP(+) = D-ribulose 5-phosphate + CO2 + NADPH [RHEA:10116]
